Valine, leucine, and isoleucine metabolism in Thermosipho atlanticus DSM 15807
Subsystem of EMBL GEMs Thermosipho atlanticus DSM 15807, a genome-scale metabolic model of Thermosipho atlanticus DSM 15807. It holds 3 reactions and 1 gene.
The model file names no subsystems; reactions are grouped by the subsystem or pathway that their identifiers have in BiGG, VMH, KEGG or MetaCyc, so a group may be only a fragment of its pathway.

1. Isoleucine transaminase (ILETA), EC 2.6.1.42
   2-Oxoglutarate + L-Isoleucine <-> (S)-3-Methyl-2-oxopentanoate + L-Glutamate  (cytosol)
   Genes: WP_073073157.1

2. Leucine transaminase (LEUTA), EC 2.6.1.67
   2-Oxoglutarate + L-Leucine <-> 4-Methyl-2-oxopentanoate + L-Glutamate  (cytosol)
   Genes: WP_073073157.1

3. Valine transaminase (VALTA), EC 2.6.1.6
   2-Oxoglutarate + L-Valine <-> 3-Methyl-2-oxobutanoate + L-Glutamate  (cytosol)
   Genes: WP_073073157.1